MapMan bin: Chromatin organisation > post-translational histone modification > histone deacetylation > HD1 histone deacetylase family > class-I histone deacetylase activities > SNL-HDA19 histone deacetylase complex
Species: Miscanthus sinensis
Database: MapMan bin assignment (PLAZA 5.0)
Identifier: 12.3.2.1.1.2
Parent bin: Chromatin organisation > post-translational histone modification > histone deacetylation > HD1 histone deacetylase family > class-I histone deacetylase activities
Child terms with annotated genes: Chromatin organisation > post-translational histone modification > histone deacetylation > HD1 histone deacetylase family > class-I histone deacetylase activities > SNL-HDA19 histone deacetylase complex > deacetylase component HDA19 (5); Chromatin organisation > post-translational histone modification > histone deacetylation > HD1 histone deacetylase family > class-I histone deacetylase activities > SNL-HDA19 histone deacetylase complex > key scaffold component SNL (2); Chromatin organisation > post-translational histone modification > histone deacetylation > HD1 histone deacetylase family > class-I histone deacetylase activities > SNL-HDA19 histone deacetylase complex > associated component SAP18 (2); Chromatin organisation > post-translational histone modification > histone deacetylation > HD1 histone deacetylase family > class-I histone deacetylase activities > SNL-HDA19 histone deacetylase complex > associated component SAP30 (2); Chromatin organisation > post-translational histone modification > histone deacetylation > HD1 histone deacetylase family > class-I histone deacetylase activities > SNL-HDA19 histone deacetylase complex > associated component HDC1/Rxt3 (4)

Chromatin organisation > post-translational histone modification > histone deacetylation > HD1 histone deacetylase family > class-I histone deacetylase activities > SNL-HDA19 histone deacetylase complex > deacetylase component HDA19 (5):
Misin07G088200, Misin07G331700, Misin08G084500, Misin13G084100, Misin18G168900

Chromatin organisation > post-translational histone modification > histone deacetylation > HD1 histone deacetylase family > class-I histone deacetylase activities > SNL-HDA19 histone deacetylase complex > key scaffold component SNL (2):
Misin06G050700, Misin17G000100

Chromatin organisation > post-translational histone modification > histone deacetylation > HD1 histone deacetylase family > class-I histone deacetylase activities > SNL-HDA19 histone deacetylase complex > associated component SAP18 (2):
MisinT169300, MisinT196500

Chromatin organisation > post-translational histone modification > histone deacetylation > HD1 histone deacetylase family > class-I histone deacetylase activities > SNL-HDA19 histone deacetylase complex > associated component SAP30 (2):
Misin16G148800, Misin17G149000

Chromatin organisation > post-translational histone modification > histone deacetylation > HD1 histone deacetylase family > class-I histone deacetylase activities > SNL-HDA19 histone deacetylase complex > associated component HDC1/Rxt3 (4):
Misin02G515800, Misin13G089000, MisinT068400, MisinT474700
